Organism: Quercus lobata
Source: MapMan bin assignment (PLAZA 5.0)

Cysteine oxidase (7):
- LOC115965688 (2-aminoethanethiol dioxygenase, putative (DUF1637))
- LOC115976826 (2-aminoethanethiol dioxygenase, putative (DUF1637))
- LOC115971240 (plant cysteine oxidase 1-like)
- QL08p041996
- LOC115991596 (plant cysteine oxidase 4-like)
- LOC115965689 (plant cysteine oxidase 3-like)
- LOC115953827 (plant cysteine oxidase 2-like)

Nt-glutamine amidase (1):
- LOC115952490 (amino-terminal glutamine amidohydrolase)

Nt-asparagine amidase (3):
LOC115987789, LOC115988123, LOC115984146

MapMan bin: Protein homeostasis > ubiquitin-proteasome system > N-degron pathways > Arg/N-degron pathway > N-terminal modification
Identifier: 19.2.1.2.1
Parent bin: Protein homeostasis > ubiquitin-proteasome system > N-degron pathways > Arg/N-degron pathway
Child terms with annotated genes: Protein homeostasis > ubiquitin-proteasome system > N-degron pathways > Arg/N-degron pathway > N-terminal modification > cysteine oxidase (PCO) (7); Protein homeostasis > ubiquitin-proteasome system > N-degron pathways > Arg/N-degron pathway > N-terminal modification > Nt-glutamine amidase (NTAQ) (1); Protein homeostasis > ubiquitin-proteasome system > N-degron pathways > Arg/N-degron pathway > N-terminal modification > Nt-asparagine amidase (NTAN) (3)
